MapMan bin: RNA biosynthesis > RNA polymerase II-dependent transcription > transcription co-activation > TAF module shared with SAGA/TFIId complexes > component TAF10
Species: Eragrostis curvula
Database: MapMan bin assignment (PLAZA 5.0)
Identifier: 15.3.4.1.4
Parent bin: RNA biosynthesis > RNA polymerase II-dependent transcription > transcription co-activation > TAF module shared with SAGA/TFIId complexes

Genes assigned to this bin (2):
- EJB05_43132
- EJB05_43122
